# RNA processing > RNA decay > exosome complex > associated co-factors > SUPERKILLER (SKI) regulation complex

Organism: Arabidopsis thaliana
Source: MapMan bin assignment (Mercator4 X4, Ensembl Plants 39)

RNA processing > RNA decay > exosome complex > associated co-factors > SUPERKILLER (SKI) regulation complex > SKI2 RNA helicase component (1):
AT3G46960

RNA processing > RNA decay > exosome complex > associated co-factors > SUPERKILLER (SKI) regulation complex > SKI3 component (1):
AT1G76630

Identifier: 16.8.1.2.4
Parent bin: RNA processing > RNA decay > exosome complex > associated co-factors
Child terms with annotated genes: RNA processing > RNA decay > exosome complex > associated co-factors > SUPERKILLER (SKI) regulation complex > SKI2 RNA helicase component (1); RNA processing > RNA decay > exosome complex > associated co-factors > SUPERKILLER (SKI) regulation complex > SKI3 component (1)
